A KEGG organism pathway
Organism: Niabella insulamsoli (Prokaryotes > Bacteria > Bacteroidota > Niabella)
Projected from a reference pathway through KEGG orthologs, so not all of it need apply to this organism.
Only part of this genome's gene assignments is listed here.

[Reactions]
* D-Fructose 6-phosphate => D-Glucosamine 6-phosphate. L-Glutamine + D-Fructose 6-phosphate <=> L-Glutamate + D-Glucosamine 6-phosphate (R00768, EC 2.6.1.16). Catalysed by glutamine---fructose-6-phosphate transaminase (isomerizing): glmS (ABDK00_006005).
* UDP-N-acetyl-alpha-D-glucosamine => UDP-N-acetyl-3-(1-carboxyvinyl)-D-glucosamine. Phosphoenolpyruvate + UDP-N-acetyl-alpha-D-glucosamine <=> UDP-N-acetyl-3-(1-carboxyvinyl)-D-glucosamine + Orthophosphate (R00660, EC 2.5.1.7). Catalysed by UDP-N-acetylglucosamine 1-carboxyvinyltransferase: murA (ABDK00_018405).
* D-Mannose 6-phosphate <=> D-Mannose 1-phosphate (R01818, EC 5.4.2.8). Catalysed by phosphomannomutase: glmM (ABDK00_002050).
* UDP-glucose <=> UDP-alpha-D-galactose (R00291, EC 5.1.3.2). Catalysed by UDP-glucose 4-epimerase: galE (ABDK00_016750).
* N-Acetyl-D-glucosamine 6-phosphate => D-Glucosamine 6-phosphate. N-Acetyl-D-glucosamine 6-phosphate + H2O <=> D-Glucosamine 6-phosphate + Acetate (R02059, EC 3.5.1.25). Catalysed by N-acetylglucosamine-6-phosphate deacetylase: nagA (ABDK00_015675).
* N-Acetylmuramic acid 6-phosphate <=> N-Acetyl-D-glucosamine 6-phosphate. (R)-Lactate + N-Acetyl-D-glucosamine 6-phosphate <=> N-Acetylmuramic acid 6-phosphate + H2O (R08555, EC 4.2.1.126). Catalysed by N-acetylmuramic acid 6-phosphate etherase: murQ (ABDK00_013075).
* alpha-D-Glucose 6-phosphate <=> beta-D-Fructose 6-phosphate (R02740, EC 5.3.1.9). Catalysed by glucose-6-phosphate isomerase: pgi (ABDK00_012890).
* alpha-D-Glucose 6-phosphate <=> D-Fructose 6-phosphate (R13199, EC 5.3.1.9). Catalysed by glucose-6-phosphate isomerase: pgi.
* D-Glucose 1-phosphate <=> ADP-glucose. ATP + D-Glucose 1-phosphate <=> Diphosphate + ADP-glucose (R00948, EC 2.7.7.27). Catalysed by glucose-1-phosphate adenylyltransferase: ABDK00_006350.

This pathway is Amino sugar and nucleotide sugar metabolism - Niabella insulamsoli.
KEGG pathway nij00520
Class: Metabolism > Glycan biosynthesis and metabolism

[Modules complete in this genome]
* GDP-Man biosynthesis, Fru-6P => GDP-Man (M01000)
